Fatty acid activation in Agarivorans albus MKT 106
Subsystem of EMBL GEMs Agarivorans albus MKT 106, a genome-scale metabolic model of Agarivorans albus MKT 106. It holds 3 reactions and 2 genes.
The model file names no subsystems; reactions are grouped by the subsystem or pathway that their identifiers have in BiGG, VMH, KEGG or MetaCyc, so a group may be only a fragment of its pathway.

1. Fatty acid  CoA ligase  hexadecanoate, EC 6.2.1.3
   ATP + CoA + Hexadecanoate (n-C16:0) → AMP + Palmitoyl-CoA (n-C16:0CoA) + Diphosphate  (cytosol)
   Genes: WP_016402455.1 or WP_016402494.1

2. Fatty acid  CoA ligase  hexadecenoate
   ATP + CoA + Hexadecenoate (n-C16:1) → AMP + Hexadecenoyl-CoA (n-C16:1CoA) + Diphosphate  (cytosol)
   Genes: WP_016402455.1

3. Fatty acid  CoA ligase  octadecenoate
   ATP + CoA + Octadecenoate (n-C18:1) → AMP + Octadecenoyl-CoA (n-C18:1CoA) + Diphosphate  (cytosol)
   Genes: WP_016402455.1

Genes: WP_016402455.1, WP_016402494.1